Organism: Zea mays Tzi8
Source: MaizeGDB_E2P2_Tzi8 E2P2 pathway table (computationally predicted pathway/genome database)

Steps:
1. GDP-β-L-galactose + α-D-glucopyranose 1-phosphate => β-L-galactose 1-phosphate + GDP-α-D-glucose (EC 2.7.7.69)
   enzyme: GDP-L-galactose/GDP-D-glucose: hexose 1-phosphate guanylyltransferase, encoded by Zm00042ab148890, Zm00042ab276820
   follows step 3
2. GDP-α-D-glucose => GDP-α-D-mannose (EC 5.1.3)
   no enzyme is linked to this step in the database
3. GDP-α-D-mannose <=> GDP-β-L-galactose (EC 5.1.3.18)
   enzyme: GDP-mannose 3,5-epimerase, encoded by Zm00042ab049370, Zm00042ab173020

Genes (4): Zm00042ab148890, Zm00042ab276820, Zm00042ab049370, Zm00042ab173020

This is the pathway extended VTC2 cycle

Identifier: PWY4FS-13
Pathway class: Sugar Degradation
Linked pathways: β-L-galactose 1-phosphate -> L-ascorbate biosynthesis I (L-galactose pathway)
Evidence in the reference record: author statement, experimental
References: PMID 17485667, 17950389

Summary (from the reference record of this pathway):
Ascorbate (vitamin C) is an important antioxidant and an enzyme cofactor. Higher plants and higher animals (but not humans) can synthesize ascorbate. Plants provide the major dietary vitamin C source for humans. The plant ascorbate biosynthesis pathways have only been recently proposed. They differ from what was found in mammals. About the different routes of ascorbate biosynthesis in plants: The existence of alternative routes in plants and the contribution of each route to ascorbate biosynthesis in vivo have been under debate. Wheeler et al originally proposed a so called linear L-galactose pathway (see L-ascorbate biosynthesis I (L-galactose pathway)) that will require PMI (phosphomannose isomerase), PMM (phosphomannomutase) and VTC1 (GDP-D-mannose pyrophosphorylase) among the others [PMID 9620799]. The failure of detecting PMI activity in many plants in the past has prompted the search for alternative routes and the subsequent proposal of the L-gulose pathway (see L-ascorbate biosynthesis II (L-gulose pathway)) [PMID 12954627], VTC2 cycle (see VTC2 cycle) [PMID 17485667], and extended VTC2 cycle (depicted here) [PMID 17950389]. However, the recent detection of PMI activity in Arabidopsis, the lower ascorbate contents observed in a PMI silencing line of tobacco, and conversely the higher ascorbate contents obtained in a PMI over-expressing line, and the lower ascorbate levels in the Arabidopsis VTC1 mutants all argue in favor of the linear L-galactose pathway (reviewed in [PMID 18824398]). Another controversial is on VTC2/VTC5. Two activities of VTC2 have been reported, GDP-L-galactose phosphorylase and GDP-L-galactose: hexose-1-P guanylyltransferase. One study suggested the major activity of VTC2 being the guanylyltransferase activity [PMID 17485667], whereas another study suggested phosphorylase being the major activity of VTC2 [PMID 17462988]. The guanylyltransferase activity is critical for the VTC2 cycle and the extended VTC2 cycle. Nonetheless, both activities lead to the formation of L-galactose-1-P, an intermediate in the L-galactose pathway. Arabidopsis double mutants of VTC2/VTC5 are seedling lethal, which can be rescued by supplementation with L-galactose [PMID 17877701]. It demonstrates that the L-galactose pathway is a critical source of ascorbate, at least in Arabidopsis. The extended VTC2 cycle, includes an extra yet unidentified enzyme in comparison with the VTC2 cycle. The putative GDP-D-mannose 2"-epimerase catalyzes the reversible conversion of GDP-D-glucose to GDP-D-mannose. GDP-D-glucose, that can be formed by VTC2, strongly inhibits the GDP-D-mannose 3",5"-epimerase, another enzyme in the VTC2 cycle. Thus, the conversion of the "toxic" GDP-D-glucose by the extended VTC2 cycle puts the pathway in favor over the original VTC2 cycle (reviewed in [PMID 17950389]). In addition, the extended VTC2 cycle can make direct use of D-glucose-1-P which is derived from photosynthesis. The intermediate GDP-sugars in ascorbate biosynthesis are also substrates for cell wall polysaccharides and protein glycosylation.
